Organism: Schrenkiella parvula
Source: MapMan bin assignment (PLAZA 5.0)

Genes assigned to this bin (1):
- Sp5g24310

MapMan bin: RNA biosynthesis > RNA polymerase II-dependent transcription > transcription initiation > TFIIh basal transcription factor complex > core module > component TFB1
Identifier: 15.3.3.5.1.4
Parent bin: RNA biosynthesis > RNA polymerase II-dependent transcription > transcription initiation > TFIIh basal transcription factor complex > core module
